Organism: Diaphorobacter ruginosibacter. Proteins placed by automatic annotation (unreviewed entries).

Member: lipid IVA 3-deoxy-D-manno-octulosonic acid transferase (EC 2.4.99.12). Genes: H9K76_10945 (A0A7G9RVF7)
  lipid IVA (E. coli) + CMP-3-deoxy-beta-D-manno-octulosonate = alpha-Kdo-(2->6)-lipid IVA (E. coli) + CMP + H(+) [RHEA:28066]

Pathway: LPS core biosynthesis (bacterial outer membrane biogenesis) in Diaphorobacter ruginosibacter.
